Cysteine and methionine metabolism in Mycoplasma leachii (strain DSM 21131 / NCTC 10133 / N29 / PG50)
Subsystem of Path2Models BMID000000141686, a genome-scale metabolic model of Mycoplasma leachii (strain DSM 21131 / NCTC 10133 / N29 / PG50). It holds 9 reactions and 10 genes.
The model assigns no subsystems; reactions are grouped by the KEGG pathway of their KEGG reaction, so a group may be only a fragment of its pathway. Arrows are two-way because the pipeline did not curate directions.

- adenine + 5-S-methyl-5-thio-alpha-D-ribofuranose <-> 5'-S-methyl-5'-thioadenosine + H2O in the intracellular. Methylthioadenosine methylthioribohydrolase (EC 3.2.2.16, 3.2.2.9), encoded by MSB_A0546 or MetaCyc_GC0N_542_MONOMER.
- H2O + L-cystathionine dizwitterion <-> homocysteine zwitterion + NH4(+) + pyruvate in the intracellular. L-cystathionine L-homocysteine-lyase (deaminating; pyruvate-forming) (EC 4.4.1.8), encoded by MSB_A0765.
- L-methionine zwitterion + (6S)-5,6,7,8-tetrahydrofolate <-> homocysteine zwitterion + 5-methyltetrahydrofolate(2-) in the intracellular. 5-Methyltetrahydrofolate:L-homocysteine S-methyltransferase (EC 2.1.1.13, 2.1.1.14), no gene assigned.
- H2O + L-cystine zwitterion <-> NH4(+) + pyruvate + 3-disulfanyl-L-alanine zwitterion in the intracellular. L-Cystine L-Cysteine-lyase (deaminating) (EC 4.4.1.1, 4.4.1.8), encoded by MSB_A0765.
- H2O + L-cysteine zwitterion <-> H(+) + NH4(+) + pyruvate + hydrogen sulfide in the intracellular. L-Cysteine hydrogen-sulfide-lyase (deaminating; pyruvate-forming) (EC 4.1.99.1, 4.4.1.1, 4.4.1.8), encoded by MSB_A0765.
- H2O + ATP + L-methionine zwitterion <-> diphosphate(3-) + S-adenosyl-L-methionine + phosphate in the intracellular. ATP:L-methionine S-adenosyltransferase (EC 2.5.1.6), encoded by MSB_A0491 or MetaCyc_GC0N_487_MONOMER.
- H(+) + a DNA 5-methylcytosine + S-adenosyl-L-homocysteine <-> DNA-Cytosines + S-adenosyl-L-methionine in the intracellular. S-Adenosyl-L-methionine:DNA (cytosine-5-)-methyltransferase (EC 2.1.1.37), encoded by MSB_A0252 or MSB_A0795 or MetaCyc_GC0N_250_MONOMER or MetaCyc_GC0N_790_MONOMER.
- adenine + S-(5-deoxy-D-ribos-5-yl)-L-homocysteine zwitterion <-> S-adenosyl-L-homocysteine + H2O in the intracellular. S-Adenosyl-L-homocysteine homocysteinylribohydrolase (EC 3.2.2.9), encoded by MSB_A0546.
- H(+) + NADH(2-) + 3-mercaptopyruvate <-> NAD(+) + 3-Mercaptolactate in the intracellular. 3-Mercaptolactate:NAD+ oxidoreductase (EC 1.1.1.27), encoded by MSB_A0453.

Genes: MSB_A0546, MetaCyc_GC0N_542_MONOMER, MSB_A0765, MSB_A0491, MetaCyc_GC0N_487_MONOMER, MSB_A0252, MSB_A0795, MetaCyc_GC0N_250_MONOMER, MetaCyc_GC0N_790_MONOMER, MSB_A0453